L-alanine degradation II (to D-lactate)

Organism: Beta vulgaris subsp. vulgaris
Source: SugarbeetCyc enzyme list, placed on PMN pathways by enzyme name (computationally predicted pathway/genome database)

Reaction steps:
1. L-alanine + 2-oxoglutarate <=> pyruvate + L-glutamate (EC 2.6.1.2; ALANINE-AMINOTRANSFERASE-RXN)
   no enzyme is linked to this step in the database
2. L-glutamate + H2O + NAD+ => 2-oxoglutarate + ammonium + NADH + H+ (EC 1.4.1.2; GLUTAMATE-DEHYDROGENASE-RXN)
   enzyme: NAD-dependent glutamate dehydrogenase, encoded by BV3_056180_NENR
3. pyruvate + NADH + H+ <=> (R)-lactate + NAD+ (EC 1.1.1.28; DLACTDEHYDROGNAD-RXN)
   no enzyme is linked to this step in the database
   follows step 1

Genes (1): BV3_056180_NENR

Identifier: ALACAT2-PWY
Pathway class: L-alanine Degradation
Evidence in the reference record: computational

Summary (from the reference record of this pathway):
Summary from MetaCyc: Some anaerobic bacteria can ferment amino acids. [Clostridium] propionicum can ferment L-alanine as shown in this pathway and the associated pathway link. The amino group of L-alanine is transferred to 2-oxoglutarate, resulting in the formation of pyruvate and L-glutamate. 2-oxoglutarate is regenerated by NAD-dependent glutamate dehydrogenase, producing ammonia. pyruvate is reduced to (R)-lactate ((R)-lactate), which is subsequently reduced to propanoate. Pyruvate can also be oxidized to acetate and CO2 [PMID 6586495, 12603323, 11784332]. For information about the full pathway, see L-alanine fermentation to propanoate and acetate.
